Coenzyme A biosynthesis in Nonomuraea rhodomycinica

Class: Cofactor biosynthesis. Proteins placed by automatic annotation (unreviewed entries).

Sub-pathway: CoA from (R)-pantothenate
Step 1 of 5: pantothenate kinase (EC 2.7.1.33). Genes: coaA (HT134_11320, A0A7Y6IM70), coaX (HT134_26830, A0A7Y6ISQ6)
  (R)-pantothenate + ATP = (R)-4'-phosphopantothenate + ADP + H(+) [RHEA:16373]
Step 3 of 5: phosphopantothenoylcysteine decarboxylase (EC 4.1.1.36); phosphopantothenate--cysteine ligase (CTP) (EC 6.3.2.5). Genes: coaBC (HT134_07225, A0A7Y6IKX1)
  N-[(R)-4-phosphopantothenoyl]-L-cysteine + H(+) = (R)-4'-phosphopantetheine + CO2 [RHEA:16793]
  (R)-4'-phosphopantothenate + L-cysteine + CTP = N-[(R)-4-phosphopantothenoyl]-L-cysteine + CMP + diphosphate + H(+) [RHEA:19397]
Step 4 of 5: pantetheine-phosphate adenylyltransferase (EC 2.7.7.3). Genes: coaD (HT134_35190, A0A7Y6IVT7)
  (R)-4'-phosphopantetheine + ATP + H(+) = 3'-dephospho-CoA + diphosphate [RHEA:19801]
Step 5 of 5: dephospho-CoA kinase (EC 2.7.1.24). Genes: coaE (HT134_06255, A0A7Y6IK75)
  3'-dephospho-CoA + ATP = ADP + CoA + H(+) [RHEA:18245]
